Organism: Oryza sativa ssp. japonica
Source: MapMan bin assignment (PLAZA 5.0)

Genes assigned to this bin (1):
- LOC4339271 (NADH dehydrogenase [ubiquinone] flavoprotein 2, mitochondrial)

MapMan bin: Cellular respiration > oxidative phosphorylation > NADH dehydrogenase complex > module N (electron input) > component NQO2
Identifier: 2.4.1.1.2
Parent bin: Cellular respiration > oxidative phosphorylation > NADH dehydrogenase complex > module N (electron input)
